Organism: Brassica oleracea
Source: MapMan bin assignment (PLAZA 5.0)

Genes assigned to this bin (1):
- BolC1t00684H

MapMan bin: Solute transport > channels > MCU calcium uniporter complex > regulator component MICU
Identifier: 24.3.15.2
Parent bin: Solute transport > channels > MCU calcium uniporter complex
